# Cell wall organisation > hemicellulose > xylan > biosynthesis > galacturonosyltransferase

Organism: Actinidia chinensis
Source: MapMan bin assignment (PLAZA 5.0)

Genes assigned to this bin (11):
- Actinidia13673
- Actinidia22569
- Actinidia36054
- Actinidia00725
- Actinidia38390
- Actinidia15297
- Actinidia27599
- Actinidia19157
- Actinidia04051
- Actinidia35661
- Actinidia21423

Identifier: 21.2.2.1.1
Parent bin: Cell wall organisation > hemicellulose > xylan > biosynthesis
